Organism: Salvia bowleyana
Source: MapMan bin assignment (PLAZA 5.0)

Genes assigned to this bin (1):
- SalBow2G0412

MapMan bin: Amino acid metabolism > biosynthesis > glutamate family > glutamate-derived amino acids > arginine > argininosuccinate synthetase
Identifier: 4.1.1.1.2.3
Parent bin: Amino acid metabolism > biosynthesis > glutamate family > glutamate-derived amino acids > arginine
